Photosynthesis > photophosphorylation > ATP synthase complex > assembly > assembly factor (CGL160)
Oryza sativa Japonica Group, MapMan bin assignment (MapMan store resource 541)

Identifier: 1.1.9.3.1
Parent bin: Photosynthesis > photophosphorylation > ATP synthase complex > assembly

Genes assigned to this bin (1):
- LOC4325906 (protein CONSERVED ONLY IN THE GREEN LINEAGE 160, chloroplastic)
